Chorismate biosynthesis in Rothia kristinae

Class: Metabolic intermediate biosynthesis. Proteins placed by automatic annotation (unreviewed entries).

Sub-pathway: chorismate from D-erythrose 4-phosphate and phosphoenolpyruvate
Step 1 of 7: 3-deoxy-7-phosphoheptulonate synthase (EC 2.5.1.54). Genes: AN277_0209555 (A0A147EAA7)
  D-erythrose 4-phosphate + phosphoenolpyruvate + H2O = 7-phospho-2-dehydro-3-deoxy-D-arabino-heptonate + phosphate [RHEA:14717]
Step 2 of 7: 3-dehydroquinate synthase (EC 4.2.3.4). Genes: aroB (AN277_0205750, A0A147E9K6)
  7-phospho-2-dehydro-3-deoxy-D-arabino-heptonate = 3-dehydroquinate + phosphate [RHEA:21968]
Step 3 of 7: 3-dehydroquinate dehydratase (EC 4.2.1.10). Genes: aroQ (AN277_0203880, A0A147DZJ0)
  3-dehydroquinate = 3-dehydroshikimate + H2O [RHEA:21096]
Step 5 of 7: shikimate kinase (EC 2.7.1.71). Genes: aroK (AN277_0205755, A0A147E9J1)
  shikimate + ATP = 3-phosphoshikimate + ADP + H(+) [RHEA:13121]
Step 6 of 7: 3-phosphoshikimate 1-carboxyvinyltransferase (EC 2.5.1.19). Genes: aroA (AN277_0204550, A0A147E7B3)
  3-phosphoshikimate + phosphoenolpyruvate = 5-O-(1-carboxyvinyl)-3-phosphoshikimate + phosphate [RHEA:21256]
Step 7 of 7: chorismate synthase (EC 4.2.3.5). Genes: aroC (AN277_0205760, A0A199NSU5)
  5-O-(1-carboxyvinyl)-3-phosphoshikimate = chorismate + phosphate [RHEA:21020]
